beta-Lactam resistance - Hahella aquimaris
KEGG pathway hahh01501
Organism: Hahella aquimaris (Prokaryotes > Bacteria > other Gammaproteobacteria > Hahella)
Derived from the reference map by orthology, which does not show that the pathway is active here.
Class: Human Diseases > Drug resistance: antimicrobial

## Interactions and regulation (reference wiring, genes placed by orthology)
* UDPMurNAc(oyl-L-Ala-D-gamma-Glu-L-Lys-D-Ala-D-Ala) inhibits O5O45_05295 [ampR].
* blaOXA inhibits beta-Lactam antibiotics.
* beta-Lactam antibiotics inhibits O5O45_30285 [mrcA], mrdA, O5O45_30745 [ftsI] and the complex of O5O45_08630 [acrB] group (O5O45_08630 [acrB], O5O45_08700 [acrB], O5O45_09825 [acrB], O5O45_15915 [acrB]) + O5O45_08625 [acrA] group (O5O45_08625 [acrA], O5O45_08705 [acrA], O5O45_09830 [acrA], O5O45_15910 [acrA], O5O45_29375 [acrA]) + O5O45_30185 [tolC].
* beta-Lactam antibiotics indirectly activates O5O45_04540 [ampG] and oppB group (oppB, oppC, O5O45_10915 [oppA], O5O45_20695 [oppA], O5O45_22570 [oppA], O5O45_10925 [oppC], O5O45_20685 [oppC], O5O45_10930 [oppD], O5O45_20680 [oppD], O5O45_22585 [oppD], O5O45_10935 [oppF], O5O45_20675 [oppF], O5O45_22590 [oppF]).
* oppB group indirectly activates nagZ.
* O5O45_04540 [ampG] indirectly activates nagZ.
* nagZ indirectly inhibits O5O45_05295 [ampR].
* bla inhibits beta-Lactam antibiotics.

## Genes
* O5O45_04540: MFS transporter permease [K08218]
* nagZ (O5O45_13355): beta-N-acetylhexosaminidase [K01207; EC 3.2.1.52]
* O5O45_05295: LysR family transcriptional regulator [K17850]
* O5O45_10915: peptide ABC transporter substrate-binding protein [K15580]
* O5O45_20695: peptide ABC transporter substrate-binding protein [K15580]
* O5O45_22570: peptide ABC transporter substrate-binding protein [K15580]
* oppB (O5O45_10920): oligopeptide ABC transporter permease OppB [K15581]
* oppB (O5O45_20690): oligopeptide ABC transporter permease OppB [K15581]
* oppB (O5O45_22575): oligopeptide ABC transporter permease OppB [K15581]
* O5O45_10925: ABC transporter permease subunit [K15582]
* O5O45_20685: ABC transporter permease subunit [K15582]
* oppC (O5O45_22580): oligopeptide ABC transporter permease OppC [K15582]
* O5O45_10930: ATP-binding cassette domain-containing protein [K15583]
* O5O45_20680: ATP-binding cassette domain-containing protein [K15583]
* O5O45_22585: ATP-binding cassette domain-containing protein [K15583]
* O5O45_10935: ATP-binding cassette domain-containing protein [K10823]
* O5O45_20675: ATP-binding cassette domain-containing protein [K10823]
* O5O45_22590: dipeptide ABC transporter ATP-binding protein [K10823]
* bla (O5O45_05300): class A beta-lactamase [K17836; EC 3.5.2.6]
* O5O45_08625: efflux RND transporter periplasmic adaptor subunit [K03585]
* O5O45_08705: efflux RND transporter periplasmic adaptor subunit [K03585]
* O5O45_09830: efflux RND transporter periplasmic adaptor subunit [K03585]
* O5O45_15910: efflux RND transporter periplasmic adaptor subunit [K03585]
* O5O45_29375: efflux RND transporter periplasmic adaptor subunit [K03585]
* O5O45_08630: efflux RND transporter permease subunit [K18138]
* O5O45_08700: efflux RND transporter permease subunit [K18138]
* O5O45_09825: efflux RND transporter permease subunit [K18138]
* O5O45_15915: efflux RND transporter permease subunit [K18138]
* O5O45_30185: TolC family outer membrane protein [K12340]
* O5O45_30285: penicillin-binding protein 1A [K05366; EC 2.4.99.28, 3.4.16.4]
* mrdA (O5O45_30970): penicillin-binding protein 2 [K05515; EC 3.4.16.4]
* O5O45_30745: penicillin-binding transpeptidase domain-containing protein [K03587; EC 3.4.16.4]
* blaOXA (O5O45_21695): class D beta-lactamase [K17838; EC 3.5.2.6]
